Protein sumoylation in Colocasia esculenta

Class: Protein modification. Proteins placed by automatic annotation (unreviewed entries).

Other members. Genes: Taro_013222 (A0A843UI39), Taro_021951 (A0A843V0H7), Taro_031578 (A0A843VP83), Taro_036380 (A0A843W6M4)
